Photosynthesis > photophosphorylation > photosystem II > photosynthetic acclimation > regulatory phosphorylation > phosphatase (PBCP)
Chlamydomonas reinhardtii, MapMan bin assignment (PLAZA 5.0)

Identifier: 1.1.1.5.1.4
Parent bin: Photosynthesis > photophosphorylation > photosystem II > photosynthetic acclimation > regulatory phosphorylation

Genes assigned to this bin (1):
- CHLRE_06g257850v5 (uncharacterized protein)
